Phosphonate and phosphinate metabolism - Lactiplantibacillus pentosus
KEGG pathway lpg00440
Organism: Lactiplantibacillus pentosus (Prokaryotes > Bacteria > Bacilli > Lactiplantibacillus)
The steps and any description are KEGG's general ones. This genome's genes are matched to them by orthology.
Class: Metabolism > Metabolism of other amino acids

Reactions
Phosphonoacetaldehyde => Acetaldehyde. Phosphonoacetaldehyde + H2O <=> Acetaldehyde + Orthophosphate (R00747, EC 3.11.1.1). Catalysed by phosphonoacetaldehyde hydrolase: BB562_13500.
2-Aminoethylphosphonate => Phosphonoacetaldehyde. 2-Aminoethylphosphonate + Pyruvate <=> Phosphonoacetaldehyde + L-Alanine (R04152, EC 2.6.1.37). Catalysed by 2-aminoethylphosphonate-pyruvate transaminase: BB562_13505.
